phaeogem Chordaria linearis: sphingolipid biosynthesis (plants)
Organism: Chordaria linearis
5 reactions and 11 genes.

reaction | equation | compartment | EC | gene rule | PMID
ceramide II desaturase | 2 H+ + a (C18)-phytoceramide + dioxygen + 2 a ferrocytochrome b5 → an (8E)-4-hydroxysphing-8-enine ceramide + 2 a ferricytochrome b5 + 2 H2O | cytosol | - | C_linearis_contig34_8840_1 | -
Palmitoyl-CoA:L-serine C-palmitoyltransferase (decarboxylating) | palmitoyl-CoA + L-serine + H+ → 3-dehydrosphinganine + CO2 + CoA | cytosol | - | (C_linearis_contig20_5090_1) or (C_linearis_contig69_14199_1) or (C_linearis_contig12_1852_1) | -
Sphinganine:NADP+ 3-oxidoreductase | 3-dehydrosphinganine + NADPH + H+ → sphinganine + NADP+ | cytosol | - | (C_linearis_contig2_4739_1) or (C_linearis_contig13_2208_1) or (C_linearis_contig13_2207_1) | -
RXN-7792 | an acyl-CoA + sphinganine → a dihydroceramide + CoA + H+ | cytosol | - | (C_linearis_contig7_14599_1) or (C_linearis_contig61_13439_1) | -
ATP:sphinganine 1-phosphotransferase | sphinganine + ATP → H+ + sphinganine 1-phosphate + ADP | cytosol | - | (C_linearis_contig79_15383_1) or (C_linearis_contig3_7965_1) | -

Genes: C_linearis_contig2_4739_1, C_linearis_contig13_2208_1, C_linearis_contig13_2207_1, C_linearis_contig7_14599_1, C_linearis_contig61_13439_1, C_linearis_contig34_8840_1, C_linearis_contig20_5090_1, C_linearis_contig69_14199_1, C_linearis_contig12_1852_1, C_linearis_contig79_15383_1, C_linearis_contig3_7965_1